Organism: Avicennia marina
Source: MapMan bin assignment (PLAZA 5.0)

Genes assigned to this bin (1):
- MSTRG.10530

MapMan bin: RNA processing > RNA surveillance > exosome complex > associated co-factor activities > SUPERKILLER (SKI) regulation complex > component SKI8/VIP3
Identifier: 16.4.1.2.6.3
Parent bin: RNA processing > RNA surveillance > exosome complex > associated co-factor activities > SUPERKILLER (SKI) regulation complex
